Fatty acid biosynthesis in Prochlorothrix hollandica PCC 9006 = CALU 1027

Class: Lipid metabolism. Proteins placed by automatic annotation (unreviewed entries).

Member: beta-ketoacyl-[acyl-carrier-protein] synthase III (EC 2.3.1.180); branched-chain beta-ketoacyl-[acyl-carrier-protein] synthase (EC 2.3.1.300). Genes: fabH (PROH_01205, A0A0M2Q174)
  malonyl-[ACP] + acetyl-CoA + H(+) = 3-oxobutanoyl-[ACP] + CO2 + CoA [RHEA:12080]
  2-methylpropanoyl-CoA + malonyl-[ACP] + H(+) = 4-methyl-3-oxopentanoyl-[ACP] + CO2 + CoA [RHEA:42268]
  3-methylbutanoyl-CoA + malonyl-[ACP] + H(+) = 5-methyl-3-oxohexanoyl-[ACP] + CO2 + CoA [RHEA:42272]
  (2S)-2-methylbutanoyl-CoA + malonyl-[ACP] + H(+) = (4S)-4-methyl-3-oxohexanoyl-[ACP] + CO2 + CoA [RHEA:42276]
Member: 3-oxoacyl-[acyl-carrier-protein] reductase (EC 1.1.1.100). Genes: PROH_00420 (A0A0M2PWY6)
  a (3R)-hydroxyacyl-[ACP] + NADP(+) = a 3-oxoacyl-[ACP] + NADPH + H(+) [RHEA:17397]
Member: beta-ketoacyl-[acyl-carrier-protein] synthase I (EC 2.3.1.41); beta-ketoacyl-[acyl-carrier-protein] synthase II (EC 2.3.1.179). Genes: PROH_15835 (A0A0M2PVU6)
  a fatty acyl-[ACP] + malonyl-[ACP] + H(+) = a 3-oxoacyl-[ACP] + holo-[ACP] + CO2 [RHEA:22836]
  (9Z)-hexadecenoyl-[ACP] + malonyl-[ACP] + H(+) = 3-oxo-(11Z)-octadecenoyl-[ACP] + holo-[ACP] + CO2 [RHEA:55040]
Other members. Genes: PROH_16735 (A0A0M2PW03), acpP (PROH_15830, A0A0M2PXV7)
